Organism: Oryza sativa Kitaake
Source: MapMan bin assignment (PLAZA 5.0)

Subgroup 1 (61):
OsKitaake05g174200, OsKitaake04g214900, OsKitaake08g230100, OsKitaake01g087300, OsKitaake04g256600, OsKitaake06g043600, OsKitaake04g291500, OsKitaake02g201800, OsKitaake05g199414, OsKitaake04g302400, OsKitaake07g066700, OsKitaake06g207000, OsKitaake09g208100, OsKitaake05g264200, OsKitaake02g070100, OsKitaake09g046200, OsKitaake01g146800, OsKitaake07g230300, OsKitaake01g021400, OsKitaake12g049550, OsKitaake01g267200, OsKitaake03g172550, OsKitaake11g045700, OsKitaake07g271800, OsKitaake01g445600,
OsKitaake02g271300, OsKitaake09g126200, OsKitaake06g065900, OsKitaake04g112800, OsKitaake03g040500, OsKitaake05g112200, OsKitaake02g272800, OsKitaake06g057200, OsKitaake07g079300, OsKitaake07g267500, OsKitaake04g214800, OsKitaake01g327400, OsKitaake02g079800, OsKitaake05g132700, OsKitaake05g199600, OsKitaake01g412900, OsKitaake03g389400, OsKitaake08g184500, OsKitaake04g214700, OsKitaake04g111800, OsKitaake02g230100, OsKitaake01g363300, OsKitaake09g111000, OsKitaake08g252700, OsKitaake02g367800,
OsKitaake07g201500, OsKitaake02g358100, OsKitaake09g169700, OsKitaake09g208200, OsKitaake10g192900, OsKitaake12g191100, OsKitaake08g130000, OsKitaake10g115000, OsKitaake04g056300, OsKitaake03g423500, OsKitaake02g189300

Subgroup 2 (36):
OsKitaake01g045400 OsKitaake01g071400 OsKitaake01g426600 OsKitaake01g487800 OsKitaake02g099300 OsKitaake02g209300 OsKitaake02g262400 OsKitaake02g273900 OsKitaake02g274000 OsKitaake02g285600 OsKitaake02g336800 OsKitaake03g015400 OsKitaake03g058300 OsKitaake03g070600 OsKitaake04g141800 OsKitaake04g203900 OsKitaake04g216100 OsKitaake04g216200 OsKitaake04g216300 OsKitaake04g231100 OsKitaake04g286400 OsKitaake05g124900 OsKitaake05g127200 OsKitaake05g164801 OsKitaake05g270800
OsKitaake06g047700 OsKitaake06g076000 OsKitaake06g184600 OsKitaake08g148400 OsKitaake08g254100 OsKitaake09g075700 OsKitaake10g074700 OsKitaake10g102901 OsKitaake10g163901 OsKitaake10g191200 OsKitaake11g087250

Subgroup 3 (26):
OsKitaake01g374300 OsKitaake01g436200 OsKitaake02g246000 OsKitaake02g332800 OsKitaake03g059300 OsKitaake03g100000 OsKitaake03g155100 OsKitaake03g354700 OsKitaake03g392300 OsKitaake04g189400 OsKitaake04g286600 OsKitaake04g290000 OsKitaake05g016500 OsKitaake05g147300 OsKitaake05g240800 OsKitaake06g032300 OsKitaake06g227500 OsKitaake06g238900 OsKitaake07g019900 OsKitaake07g082900 OsKitaake08g048000 OsKitaake08g168700 OsKitaake09g104300 OsKitaake11g016100 OsKitaake11g107400
OsKitaake12g019500

Subgroup 4 (1):
OsKitaake02g177900

Subgroup 5 (4):
OsKitaake05g251700, OsKitaake01g027900, OsKitaake01g288000, OsKitaake01g027800

MapMan bin: RNA biosynthesis > transcriptional regulation > AP2/ERF  transcription factor superfamily
Identifier: 15.5.7
Parent bin: RNA biosynthesis > transcriptional regulation
Child terms with annotated genes: RNA biosynthesis > transcriptional regulation > AP2/ERF  transcription factor superfamily > transcription factor (ERF) (61); RNA biosynthesis > transcriptional regulation > AP2/ERF  transcription factor superfamily > transcription factor (DREB) (36); RNA biosynthesis > transcriptional regulation > AP2/ERF  transcription factor superfamily > transcription factor (AP2) (26); RNA biosynthesis > transcriptional regulation > AP2/ERF  transcription factor superfamily > transcription factor (APD1) (1); RNA biosynthesis > transcriptional regulation > AP2/ERF  transcription factor superfamily > transcription factor (AP2-RAV) (4)
